Pathway: Riboflavin metabolism - Levilactobacillus brevis ATCC 367
KEGG pathway lbr00740
Organism: Levilactobacillus brevis ATCC 367 (Prokaryotes > Bacteria > Bacilli > Levilactobacillus)
Genes are placed on KEGG's reference pathway by orthology. The organism may not use every step.
Class: Metabolism > Metabolism of cofactors and vitamins

[Riboflavin biosynthesis, plants and bacteria, GTP => riboflavin/FMN/FAD (module M00125, complete in this genome)]
1) GTP => 2,5-Diamino-6-(5-phospho-D-ribosylamino)pyrimidin-4(3H)-one. GTP + 4 H2O <=> Formate + 2,5-Diamino-6-(5-phospho-D-ribosylamino)pyrimidin-4(3H)-one + 2 Orthophosphate (R00425, EC 3.5.4.25). Catalysed by 3,4-dihydroxy 2-butanone 4-phosphate synthase / GTP cyclohydrolase II: LVIS_1651.
2) 2,5-Diamino-6-(5-phospho-D-ribosylamino)pyrimidin-4(3H)-one => 5-Amino-6-(5'-phosphoribosylamino)uracil. 2,5-Diamino-6-(5-phospho-D-ribosylamino)pyrimidin-4(3H)-one + H2O <=> 5-Amino-6-(5'-phosphoribosylamino)uracil + Ammonia (R03459, EC 3.5.4.26). Catalysed by diaminohydroxyphosphoribosylaminopyrimidine deaminase / 5-amino-6-(5-phosphoribosylamino)uracil reductase: LVIS_1653.
3) 5-Amino-6-(5'-phosphoribosylamino)uracil => 5-Amino-6-(5'-phospho-D-ribitylamino)uracil. 5-Amino-6-(5'-phospho-D-ribitylamino)uracil + NADP+ <=> 5-Amino-6-(5'-phosphoribosylamino)uracil + NADPH + H+ (R03458, EC 1.1.1.193). Catalysed by diaminohydroxyphosphoribosylaminopyrimidine deaminase / 5-amino-6-(5-phosphoribosylamino)uracil reductase: LVIS_1653.
4) 5-Amino-6-(5'-phospho-D-ribitylamino)uracil => 5-Amino-6-(1-D-ribitylamino)uracil. 5-Amino-6-(5'-phospho-D-ribitylamino)uracil + H2O <=> 5-Amino-6-(1-D-ribitylamino)uracil + Orthophosphate (R07280, EC 3.1.3.104). Catalysed by 5-amino-6-(5-phospho-D-ribitylamino)uracil phosphatase: LVIS_0863.
5) New starting compound: D-Ribulose 5-phosphate => L-3,4-Dihydroxybutan-2-one 4-phosphate. D-Ribulose 5-phosphate <=> L-3,4-Dihydroxybutan-2-one 4-phosphate + Formate (R07281, EC 4.1.99.12). Catalysed by 3,4-dihydroxy 2-butanone 4-phosphate synthase / GTP cyclohydrolase II: LVIS_1651.
6) 5-Amino-6-(1-D-ribitylamino)uracil + L-3,4-Dihydroxybutan-2-one 4-phosphate => 6,7-Dimethyl-8-(D-ribityl)lumazine. 5-Amino-6-(1-D-ribitylamino)uracil + L-3,4-Dihydroxybutan-2-one 4-phosphate <=> 6,7-Dimethyl-8-(D-ribityl)lumazine + 2 H2O + Orthophosphate (R04457, EC 2.5.1.78). Catalysed by 6,7-dimethyl-8-ribityllumazine synthase: LVIS_1650.
7) 6,7-Dimethyl-8-(D-ribityl)lumazine => Riboflavin. 2 6,7-Dimethyl-8-(D-ribityl)lumazine <=> Riboflavin + 5-Amino-6-(1-D-ribitylamino)uracil (R00066, EC 2.5.1.9). Catalysed by riboflavin synthase: LVIS_1652.
8) Riboflavin => FMN. ATP + Riboflavin <=> ADP + FMN (R00549, EC 2.7.1.26). Catalysed by riboflavin kinase / FMN adenylyltransferase: LVIS_1332.
9) FMN => FAD. ATP + FMN <=> Diphosphate + FAD (R00161, EC 2.7.7.2). Catalysed by riboflavin kinase / FMN adenylyltransferase: LVIS_1332.

[Further reactions]
FMN => Reduced FMN. Reduced FMN + NADP+ <=> FMN + NADPH + H+ (R05706, EC 1.5.1.38). Catalysed by FMN reductase (NADPH): LVIS_0103.
Dimethylallyl diphosphate => Dimethylallyl phosphate. Dimethylallyl diphosphate + H2O <=> Dimethylallyl phosphate + Orthophosphate (R12896, EC 3.6.1.-). Catalysed by ADP-ribose diphosphatase: LVIS_1439.
Prenol => Dimethylallyl phosphate. Prenol + ATP <=> Dimethylallyl phosphate + ADP (R12897, EC 2.7.1.-). Catalysed by hydroxyethylthiazole kinase: LVIS_2099.

[Modules complete in this genome]
Riboflavin biosynthesis, plants and bacteria, GTP => riboflavin/FMN/FAD (M00125)
